MapMan bin: Cell cycle organisation > mitosis and meiosis > meiotic recombination > meiotic double strand break processing > MRE11-RAD50-NBS1 (MRN) complex > component MRE11
Species: Allium sativum
Database: MapMan bin assignment (PLAZA 5.0)
Identifier: 13.3.5.3.1.1
Parent bin: Cell cycle organisation > mitosis and meiosis > meiotic recombination > meiotic double strand break processing > MRE11-RAD50-NBS1 (MRN) complex

Genes assigned to this bin (1):
- Asa1G01357
